Coenzyme A biosynthesis in Allobacillus salarius

Class: Cofactor biosynthesis. Proteins placed by automatic annotation (unreviewed entries).

Sub-pathway: CoA from (R)-pantothenate
Step 1 of 5: pantothenate kinase (EC 2.7.1.33). Genes: coaX (FPQ13_12160, A0A556P6Y3)
  (R)-pantothenate + ATP = (R)-4'-phosphopantothenate + ADP + H(+) [RHEA:16373]
Step 3 of 5: phosphopantothenoylcysteine decarboxylase (EC 4.1.1.36); phosphopantothenate--cysteine ligase (CTP) (EC 6.3.2.5). Genes: coaBC (FPQ13_02210, A0A556PRR8)
  N-[(R)-4-phosphopantothenoyl]-L-cysteine + H(+) = (R)-4'-phosphopantetheine + CO2 [RHEA:16793]
  (R)-4'-phosphopantothenate + L-cysteine + CTP = N-[(R)-4-phosphopantothenoyl]-L-cysteine + CMP + diphosphate + H(+) [RHEA:19397]
Step 4 of 5: pantetheine-phosphate adenylyltransferase (EC 2.7.7.3). Genes: coaD (FPQ13_01980, A0A556PRM6)
  (R)-4'-phosphopantetheine + ATP + H(+) = 3'-dephospho-CoA + diphosphate [RHEA:19801]
Step 5 of 5: dephospho-CoA kinase (EC 2.7.1.24). Genes: coaE (FPQ13_04135, A0A556PPX6)
  3'-dephospho-CoA + ATP = ADP + CoA + H(+) [RHEA:18245]
